# Streptomycin biosynthesis - Thermococcus indicus
KEGG pathway tic00521
Organism: Thermococcus indicus (Prokaryotes > Archaea > Methanobacteriota > Thermococcus)
Genes are placed on KEGG's reference pathway by orthology. The organism may not use every step.
Class: Metabolism > Biosynthesis of other secondary metabolites

dTDP-L-Rha biosynthesis, Glc-1P => dTDP-L-Rha (module M00793, partly present)
(1) D-Glucose 1-phosphate => dTDP-glucose. dTTP + D-Glucose 1-phosphate <=> Diphosphate + dTDP-glucose (R02328, EC 2.7.7.24). Catalysed by glucose-1-phosphate thymidylyltransferase: FH039_01735; UDP-N-acetylglucosamine diphosphorylase / glucose-1-phosphate thymidylyltransferase / UDP-N-acetylgalactosamine diphosphorylase / glucosamine-1-phosphate N-acetyltransferase / galactosamine-1-phosphate N-acetyltransferase: FH039_04770.
(2) dTDP-glucose => dTDP-4-oxo-6-deoxy-D-glucose. Reaction R06513. No gene is listed for this step.
(3) dTDP-4-oxo-6-deoxy-D-glucose <=> dTDP-4-dehydro-beta-L-rhamnose (R06514, EC 5.1.3.13). Catalysed by dTDP-4-dehydrorhamnose 3,5-epimerase: rfbC (FH039_01800).
(4) dTDP-4-dehydro-beta-L-rhamnose => dTDP-L-rhamnose. dTDP-L-rhamnose + NADP+ <=> dTDP-4-dehydro-beta-L-rhamnose + NADPH + H+ (R02777, EC 1.1.1.133). Catalysed by dTDP-4-dehydrorhamnose reductase: rfbD (FH039_01785).

Further reactions
D-Glucose 1-phosphate <=> D-Glucose 6-phosphate (R08639, EC 5.4.2.2). Catalysed by phosphomannomutase / phosphoglucomutase: glmM (FH039_03985).
D-Glucose 6-phosphate <=> 1D-myo-Inositol 3-phosphate (R07324, EC 5.5.1.4). Catalysed by myo-inositol-1-phosphate synthase: FH039_10360.
1D-myo-Inositol 3-phosphate => myo-Inositol. 1D-myo-Inositol 3-phosphate + H2O <=> myo-Inositol + Orthophosphate (R01187, EC 3.1.3.25). Catalysed by myo-inositol-1(or 4)-monophosphatase: FH039_07315.
